Organism: Prunus persica
Source: PlantRegMap (part 2 of 3)
Method: promoter scan with the factor's binding motif, no further support

Genes with the motif in their promoter, continued:
Prupe.2G243200, Prupe.2G243500, Prupe.2G244200, Prupe.2G244600, Prupe.2G245900, Prupe.2G246300, Prupe.2G246500, Prupe.2G248100, Prupe.2G248400, Prupe.2G249400, Prupe.2G250300, Prupe.2G252100, Prupe.2G252700, Prupe.2G253000, Prupe.2G253100, Prupe.2G253700, Prupe.2G254300, Prupe.2G255000, Prupe.2G255100, Prupe.2G255400, Prupe.2G256100, Prupe.2G256900, Prupe.2G257300, Prupe.2G258000, Prupe.2G258900,
Prupe.2G261000, Prupe.2G261200, Prupe.2G262300, Prupe.2G263700, Prupe.2G264200, Prupe.2G265300, Prupe.2G265400, Prupe.2G265500, Prupe.2G265600, Prupe.2G265800, Prupe.2G266300, Prupe.2G269000, Prupe.2G269700, Prupe.2G270700, Prupe.2G271000, Prupe.2G271700, Prupe.2G271800, Prupe.2G272000, Prupe.2G272300, Prupe.2G274200, Prupe.2G274700, Prupe.2G275200, Prupe.2G275700, Prupe.2G276000, Prupe.2G277900,
Prupe.2G281300, Prupe.2G281700, Prupe.2G282200, Prupe.2G283000, Prupe.2G283700, Prupe.2G284200, Prupe.2G286300, Prupe.2G286800, Prupe.2G287300, Prupe.2G288500, Prupe.2G288900, Prupe.2G289300, Prupe.2G289700, Prupe.2G289900, Prupe.2G290000, Prupe.2G290800, Prupe.2G291100, Prupe.2G291400, Prupe.2G292100, Prupe.2G293000, Prupe.2G293700, Prupe.2G293900, Prupe.2G294100, Prupe.2G294700, Prupe.2G295700,
Prupe.2G296300, Prupe.2G296700, Prupe.2G297000, Prupe.2G297400, Prupe.2G298300, Prupe.2G298400, Prupe.2G299500, Prupe.2G299800, Prupe.2G299900, Prupe.2G300000, Prupe.2G300300, Prupe.2G301100, Prupe.2G301600, Prupe.2G301700, Prupe.2G302000, Prupe.2G302200, Prupe.2G302500, Prupe.2G302800, Prupe.2G303000, Prupe.2G303100, Prupe.2G303400, Prupe.2G304600, Prupe.2G305800, Prupe.2G306300, Prupe.2G307300,
Prupe.2G308300, Prupe.2G309100, Prupe.2G310500, Prupe.2G310900, Prupe.2G312000, Prupe.2G312100, Prupe.2G312200, Prupe.2G312600, Prupe.2G315200, Prupe.2G315500, Prupe.2G316400, Prupe.2G316700, Prupe.2G316800, Prupe.2G316900, Prupe.2G317000, Prupe.2G317100, Prupe.2G318300, Prupe.2G318800, Prupe.2G318900, Prupe.2G319100, Prupe.2G319300, Prupe.2G319400, Prupe.2G320300, Prupe.2G320400, Prupe.2G320800,
Prupe.2G321000, Prupe.2G321400, Prupe.2G322500, Prupe.2G322800, Prupe.2G323200, Prupe.2G324400, Prupe.2G325000, Prupe.2G325400, Prupe.2G325600, Prupe.2G325900, Prupe.2G326400, Prupe.2G326500, Prupe.2G326800, Prupe.2G326900, Prupe.2G327100, Prupe.2G327300, Prupe.2G327400, Prupe.2G327500, Prupe.2G327900, Prupe.2G328800, Prupe.2G329100, Prupe.2G329700, Prupe.2G329800, Prupe.2G330100, Prupe.3G000100,
Prupe.3G001300, Prupe.3G001700, Prupe.3G002300, Prupe.3G003300, Prupe.3G003500, Prupe.3G004500, Prupe.3G004600, Prupe.3G005900, Prupe.3G006000, Prupe.3G006300, Prupe.3G009300, Prupe.3G009400, Prupe.3G010000, Prupe.3G010500, Prupe.3G011100, Prupe.3G011200, Prupe.3G011600, Prupe.3G012400, Prupe.3G012600, Prupe.3G013700, Prupe.3G014500, Prupe.3G015700, Prupe.3G017100, Prupe.3G017900, Prupe.3G018100,
Prupe.3G018700, Prupe.3G021500, Prupe.3G023100, Prupe.3G025100, Prupe.3G025300, Prupe.3G025900, Prupe.3G026500, Prupe.3G026600, Prupe.3G027200, Prupe.3G028300, Prupe.3G028800, Prupe.3G028900, Prupe.3G029800, Prupe.3G030200, Prupe.3G031000, Prupe.3G031400, Prupe.3G032200, Prupe.3G033800, Prupe.3G034000, Prupe.3G034100, Prupe.3G035000, Prupe.3G035800, Prupe.3G037200, Prupe.3G037800, Prupe.3G038100,
Prupe.3G038300, Prupe.3G038600, Prupe.3G038700, Prupe.3G040200, Prupe.3G040400, Prupe.3G041400, Prupe.3G042100, Prupe.3G044400, Prupe.3G045100, Prupe.3G045200, Prupe.3G045500, Prupe.3G045700, Prupe.3G046300, Prupe.3G049400, Prupe.3G049500, Prupe.3G049700, Prupe.3G050000, Prupe.3G051400, Prupe.3G051900, Prupe.3G053000, Prupe.3G054400, Prupe.3G054900, Prupe.3G055300, Prupe.3G056900, Prupe.3G058500,
Prupe.3G059200, Prupe.3G059300, Prupe.3G060200, Prupe.3G060800, Prupe.3G060900, Prupe.3G061000, Prupe.3G061300, Prupe.3G061600, Prupe.3G062500, Prupe.3G062600, Prupe.3G063400, Prupe.3G065500, Prupe.3G067500, Prupe.3G068300, Prupe.3G068400, Prupe.3G069000, Prupe.3G069100, Prupe.3G069500, Prupe.3G070100, Prupe.3G070400, Prupe.3G071100, Prupe.3G071200, Prupe.3G073000, Prupe.3G075100, Prupe.3G075400,
Prupe.3G075600, Prupe.3G076300, Prupe.3G077100, Prupe.3G077200, Prupe.3G077500, Prupe.3G077600, Prupe.3G077700, Prupe.3G077900, Prupe.3G078300, Prupe.3G078800, Prupe.3G079100, Prupe.3G079600, Prupe.3G080300, Prupe.3G080700, Prupe.3G080900, Prupe.3G081700, Prupe.3G081900, Prupe.3G082600, Prupe.3G083300, Prupe.3G084000, Prupe.3G084400, Prupe.3G084600, Prupe.3G085400, Prupe.3G085500, Prupe.3G085700,
Prupe.3G085800, Prupe.3G086500, Prupe.3G086900, Prupe.3G088700, Prupe.3G088800, Prupe.3G089400, Prupe.3G089900, Prupe.3G090400, Prupe.3G091200, Prupe.3G091300, Prupe.3G091400, Prupe.3G091800, Prupe.3G093900, Prupe.3G094600, Prupe.3G094900, Prupe.3G095100, Prupe.3G095200, Prupe.3G095500, Prupe.3G096800, Prupe.3G098100, Prupe.3G098400, Prupe.3G099000, Prupe.3G099100, Prupe.3G099200, Prupe.3G099400,
Prupe.3G099500, Prupe.3G100200, Prupe.3G100300, Prupe.3G100600, Prupe.3G101600, Prupe.3G101900, Prupe.3G102300, Prupe.3G102500, Prupe.3G102600, Prupe.3G103000, Prupe.3G103200, Prupe.3G103400, Prupe.3G103500, Prupe.3G103600, Prupe.3G104300, Prupe.3G106600, Prupe.3G106900, Prupe.3G107100, Prupe.3G108200, Prupe.3G109000, Prupe.3G109600, Prupe.3G110700, Prupe.3G110900, Prupe.3G111000, Prupe.3G111200,
Prupe.3G111500, Prupe.3G112300, Prupe.3G114500, Prupe.3G114900, Prupe.3G115100, Prupe.3G115400, Prupe.3G116600, Prupe.3G117700, Prupe.3G118200, Prupe.3G119100, Prupe.3G119500, Prupe.3G119700, Prupe.3G121400, Prupe.3G121600, Prupe.3G123900, Prupe.3G124000, Prupe.3G124100, Prupe.3G124900, Prupe.3G126700, Prupe.3G127100, Prupe.3G128800, Prupe.3G128900, Prupe.3G129100, Prupe.3G129600, Prupe.3G129800,
Prupe.3G131100, Prupe.3G131400, Prupe.3G132600, Prupe.3G133600, Prupe.3G135800, Prupe.3G136500, Prupe.3G137000, Prupe.3G137800, Prupe.3G138400, Prupe.3G138900, Prupe.3G139500, Prupe.3G140900, Prupe.3G141400, Prupe.3G142400, Prupe.3G142800, Prupe.3G144600, Prupe.3G144800, Prupe.3G144900, Prupe.3G145100, Prupe.3G145600, Prupe.3G148600, Prupe.3G148700, Prupe.3G149500, Prupe.3G149900, Prupe.3G150900,
Prupe.3G151800, Prupe.3G151900, Prupe.3G152200, Prupe.3G153100, Prupe.3G153300, Prupe.3G153600, Prupe.3G153700, Prupe.3G155100, Prupe.3G155800, Prupe.3G156800, Prupe.3G158300, Prupe.3G158400, Prupe.3G158700, Prupe.3G159300, Prupe.3G160100, Prupe.3G160600, Prupe.3G161000, Prupe.3G161200, Prupe.3G161300, Prupe.3G161600, Prupe.3G163100, Prupe.3G163600, Prupe.3G164200, Prupe.3G164400, Prupe.3G164800,
Prupe.3G165900, Prupe.3G166100, Prupe.3G166200, Prupe.3G166300, Prupe.3G166500, Prupe.3G166700, Prupe.3G169800, Prupe.3G170100, Prupe.3G172300, Prupe.3G173500, Prupe.3G175200, Prupe.3G175400, Prupe.3G175600, Prupe.3G176800, Prupe.3G178000, Prupe.3G180000, Prupe.3G180500, Prupe.3G180800, Prupe.3G182500, Prupe.3G182700, Prupe.3G183500, Prupe.3G184100, Prupe.3G184700, Prupe.3G186900, Prupe.3G187400,
Prupe.3G187800, Prupe.3G187900, Prupe.3G189100, Prupe.3G189300, Prupe.3G190200, Prupe.3G192200, Prupe.3G192300, Prupe.3G192600, Prupe.3G193200, Prupe.3G193400, Prupe.3G193500, Prupe.3G195300, Prupe.3G196100, Prupe.3G197900, Prupe.3G199500, Prupe.3G201100, Prupe.3G202500, Prupe.3G205000, Prupe.3G205400, Prupe.3G205500, Prupe.3G206800, Prupe.3G207600, Prupe.3G207900, Prupe.3G208600, Prupe.3G209500,
Prupe.3G210100, Prupe.3G210300, Prupe.3G210400, Prupe.3G210800, Prupe.3G211600, Prupe.3G212100, Prupe.3G212800, Prupe.3G213900, Prupe.3G214600, Prupe.3G215700, Prupe.3G216400, Prupe.3G216600, Prupe.3G217500, Prupe.3G217700, Prupe.3G218200, Prupe.3G220000, Prupe.3G220500, Prupe.3G222200, Prupe.3G222300, Prupe.3G222500, Prupe.3G222900, Prupe.3G224500, Prupe.3G225100, Prupe.3G225200, Prupe.3G225400,
Prupe.3G225700, Prupe.3G225800, Prupe.3G227300, Prupe.3G227900, Prupe.3G228100, Prupe.3G228200, Prupe.3G233500, Prupe.3G234900, Prupe.3G235100, Prupe.3G238300, Prupe.3G238700, Prupe.3G239100, Prupe.3G239500, Prupe.3G240200, Prupe.3G240300, Prupe.3G240400, Prupe.3G241600, Prupe.3G242800, Prupe.3G243500, Prupe.3G245100, Prupe.3G245500, Prupe.3G246200, Prupe.3G247100, Prupe.3G248300, Prupe.3G249000,
Prupe.3G249100, Prupe.3G249200, Prupe.3G249500, Prupe.3G251300, Prupe.3G251700, Prupe.3G252800, Prupe.3G253000, Prupe.3G256400, Prupe.3G256900, Prupe.3G257000, Prupe.3G257100, Prupe.3G257500, Prupe.3G258000, Prupe.3G258100, Prupe.3G259100, Prupe.3G260600, Prupe.3G262200, Prupe.3G262300, Prupe.3G262700, Prupe.3G262800, Prupe.3G262900, Prupe.3G263100, Prupe.3G264500, Prupe.3G267300, Prupe.3G267400,
Prupe.3G267800, Prupe.3G268300, Prupe.3G268800, Prupe.3G269000, Prupe.3G272400, Prupe.3G272500, Prupe.3G272700, Prupe.3G273100, Prupe.3G273600, Prupe.3G273700, Prupe.3G275400, Prupe.3G277300, Prupe.3G277400, Prupe.3G277500, Prupe.3G277600, Prupe.3G277700, Prupe.3G277800, Prupe.3G278000, Prupe.3G279300, Prupe.3G281000, Prupe.3G281600, Prupe.3G282200, Prupe.3G282500, Prupe.3G285500, Prupe.3G285900,
Prupe.3G286000, Prupe.3G286700, Prupe.3G287300, Prupe.3G290200, Prupe.3G291200, Prupe.3G291900, Prupe.3G292900, Prupe.3G293900, Prupe.3G294400, Prupe.3G297100, Prupe.3G297700, Prupe.3G297900, Prupe.3G298400, Prupe.3G298700, Prupe.3G298900, Prupe.3G299100, Prupe.3G299600, Prupe.3G299700, Prupe.3G300200, Prupe.3G300400, Prupe.3G300600, Prupe.3G300800, Prupe.3G301100, Prupe.3G301500, Prupe.3G302300,
Prupe.3G302700, Prupe.3G303000, Prupe.3G303800, Prupe.3G304200, Prupe.3G305200, Prupe.3G305800, Prupe.3G305900, Prupe.3G306400, Prupe.3G306500, Prupe.3G307100, Prupe.3G307800, Prupe.3G307900, Prupe.3G308200, Prupe.3G308800, Prupe.3G309800, Prupe.3G310100, Prupe.3G310400, Prupe.3G310900, Prupe.3G311000, Prupe.3G311200, Prupe.3G311400, Prupe.3G311700, Prupe.3G312200, Prupe.3G312900, Prupe.3G313800,
Prupe.3G313900, Prupe.3G314100, Prupe.3G314400, Prupe.3G314600, Prupe.3G314700, Prupe.3G314800, Prupe.3G315300, Prupe.3G315600, Prupe.3G315700, Prupe.3G315800, Prupe.4G000100, Prupe.4G002000, Prupe.4G002200, Prupe.4G002400, Prupe.4G003200, Prupe.4G003300, Prupe.4G003600, Prupe.4G004300, Prupe.4G004500, Prupe.4G004900, Prupe.4G006300, Prupe.4G007900, Prupe.4G008500, Prupe.4G009000, Prupe.4G009600,
Prupe.4G010100, Prupe.4G010500, Prupe.4G010600, Prupe.4G010700, Prupe.4G011600, Prupe.4G012000, Prupe.4G012200, Prupe.4G013300, Prupe.4G013600, Prupe.4G013800, Prupe.4G015900, Prupe.4G016800, Prupe.4G016900, Prupe.4G017800, Prupe.4G019200, Prupe.4G019500, Prupe.4G019600, Prupe.4G021800, Prupe.4G022800, Prupe.4G022900, Prupe.4G023200, Prupe.4G023300, Prupe.4G023400, Prupe.4G024100, Prupe.4G024200,
Prupe.4G024600, Prupe.4G025300, Prupe.4G026000, Prupe.4G026100, Prupe.4G026500, Prupe.4G026900, Prupe.4G027400, Prupe.4G028300, Prupe.4G028400, Prupe.4G030500, Prupe.4G030600, Prupe.4G032200, Prupe.4G035100, Prupe.4G035700, Prupe.4G036400, Prupe.4G036500, Prupe.4G036600, Prupe.4G037800, Prupe.4G038100, Prupe.4G039800, Prupe.4G041700, Prupe.4G043600, Prupe.4G051200, Prupe.4G053100, Prupe.4G054100,
Prupe.4G054500, Prupe.4G057600, Prupe.4G058600, Prupe.4G058900, Prupe.4G059000, Prupe.4G062000, Prupe.4G063500, Prupe.4G063800, Prupe.4G064000, Prupe.4G064800, Prupe.4G064900, Prupe.4G066600, Prupe.4G067800, Prupe.4G068400, Prupe.4G068700, Prupe.4G069500, Prupe.4G070500, Prupe.4G071200, Prupe.4G071300, Prupe.4G072300, Prupe.4G073000, Prupe.4G073900, Prupe.4G074900, Prupe.4G075200, Prupe.4G075500,
Prupe.4G076300, Prupe.4G077200, Prupe.4G077300, Prupe.4G079400, Prupe.4G079600, Prupe.4G080200, Prupe.4G081500, Prupe.4G082000, Prupe.4G082400, Prupe.4G083500, Prupe.4G083700, Prupe.4G083900, Prupe.4G084100, Prupe.4G084200, Prupe.4G084300, Prupe.4G084400, Prupe.4G085200, Prupe.4G085400, Prupe.4G085500, Prupe.4G087500, Prupe.4G087800, Prupe.4G088300, Prupe.4G088400, Prupe.4G091100, Prupe.4G091600,
Prupe.4G092600, Prupe.4G094100, Prupe.4G095400, Prupe.4G101300, Prupe.4G103500, Prupe.4G104000, Prupe.4G104900, Prupe.4G105700, Prupe.4G105800, Prupe.4G105900, Prupe.4G106400, Prupe.4G106600, Prupe.4G107700, Prupe.4G107800, Prupe.4G107900, Prupe.4G108000, Prupe.4G109400, Prupe.4G109600, Prupe.4G110600, Prupe.4G110800, Prupe.4G112300, Prupe.4G112900, Prupe.4G113100, Prupe.4G113400, Prupe.4G113500,
Prupe.4G113700, Prupe.4G113800, Prupe.4G115300, Prupe.4G115500, Prupe.4G116000, Prupe.4G116400, Prupe.4G116600, Prupe.4G117000, Prupe.4G119700, Prupe.4G120200, Prupe.4G120300, Prupe.4G121100, Prupe.4G121400, Prupe.4G122500, Prupe.4G123500, Prupe.4G124700, Prupe.4G124800, Prupe.4G125600, Prupe.4G126500, Prupe.4G127200, Prupe.4G129300, Prupe.4G130500, Prupe.4G131700, Prupe.4G131800, Prupe.4G132800,
Prupe.4G133400, Prupe.4G134300, Prupe.4G135200, Prupe.4G136100, Prupe.4G136200, Prupe.4G136900, Prupe.4G137200, Prupe.4G137900, Prupe.4G138000, Prupe.4G138800, Prupe.4G140500, Prupe.4G143000, Prupe.4G144000, Prupe.4G144400, Prupe.4G144900, Prupe.4G145100, Prupe.4G145300, Prupe.4G145600, Prupe.4G147200, Prupe.4G147400, Prupe.4G148200, Prupe.4G149400, Prupe.4G149900, Prupe.4G150400, Prupe.4G154500,
Prupe.4G154900, Prupe.4G155300, Prupe.4G157900, Prupe.4G158400, Prupe.4G159100, Prupe.4G159400, Prupe.4G160200, Prupe.4G160700, Prupe.4G161300, Prupe.4G161700, Prupe.4G161900, Prupe.4G162200, Prupe.4G164100, Prupe.4G164400, Prupe.4G164800, Prupe.4G166700, Prupe.4G167200, Prupe.4G167400, Prupe.4G169200, Prupe.4G172000, Prupe.4G173000, Prupe.4G174100, Prupe.4G175200, Prupe.4G175600, Prupe.4G175800,
Prupe.4G176000, Prupe.4G176200, Prupe.4G176500, Prupe.4G176800, Prupe.4G179100, Prupe.4G179200, Prupe.4G179400, Prupe.4G179500, Prupe.4G180200, Prupe.4G181300, Prupe.4G182200, Prupe.4G182300, Prupe.4G182700, Prupe.4G183000, Prupe.4G183100, Prupe.4G183600, Prupe.4G186800, Prupe.4G186900, Prupe.4G187500, Prupe.4G187600, Prupe.4G187800, Prupe.4G189800, Prupe.4G190400, Prupe.4G190800, Prupe.4G191000,
Prupe.4G191300, Prupe.4G191800, Prupe.4G191900, Prupe.4G196300, Prupe.4G196800, Prupe.4G197100, Prupe.4G197300, Prupe.4G197500, Prupe.4G198300, Prupe.4G201400, Prupe.4G201800, Prupe.4G202100, Prupe.4G203900, Prupe.4G204400, Prupe.4G205300, Prupe.4G205900, Prupe.4G208100, Prupe.4G208700, Prupe.4G209900, Prupe.4G210600, Prupe.4G211400, Prupe.4G212000, Prupe.4G213200, Prupe.4G213500, Prupe.4G213800,
Prupe.4G214100, Prupe.4G215500, Prupe.4G216100, Prupe.4G217200, Prupe.4G217300, Prupe.4G217400, Prupe.4G218300, Prupe.4G218500, Prupe.4G218600, Prupe.4G219400, Prupe.4G220400, Prupe.4G221200, Prupe.4G221300, Prupe.4G221800, Prupe.4G221900, Prupe.4G222000, Prupe.4G222200, Prupe.4G223000, Prupe.4G223900, Prupe.4G224700, Prupe.4G225600, Prupe.4G225800, Prupe.4G226000, Prupe.4G226100, Prupe.4G226200,
Prupe.4G227900, Prupe.4G228200, Prupe.4G228900, Prupe.4G230500, Prupe.4G231400, Prupe.4G233500, Prupe.4G233900, Prupe.4G234200, Prupe.4G234800, Prupe.4G239700, Prupe.4G240000, Prupe.4G240600, Prupe.4G241500, Prupe.4G242000, Prupe.4G243500, Prupe.4G243700, Prupe.4G244300, Prupe.4G244700, Prupe.4G245100, Prupe.4G245800, Prupe.4G246400, Prupe.4G248000, Prupe.4G248300, Prupe.4G248900, Prupe.4G249100,
Prupe.4G250300, Prupe.4G252800, Prupe.4G253900, Prupe.4G254400, Prupe.4G257000, Prupe.4G257100, Prupe.4G257200, Prupe.4G259300, Prupe.4G259400, Prupe.4G259700, Prupe.4G260300, Prupe.4G260500, Prupe.4G261700, Prupe.4G262000, Prupe.4G262600, Prupe.4G262900, Prupe.4G263200, Prupe.4G263400, Prupe.4G264500, Prupe.4G265600, Prupe.4G265700, Prupe.4G266300, Prupe.4G266800, Prupe.4G266900, Prupe.4G267000,
Prupe.4G267100, Prupe.4G267500, Prupe.4G268000, Prupe.4G268200, Prupe.4G268400, Prupe.4G269200, Prupe.4G269500, Prupe.4G269700, Prupe.4G269900, Prupe.4G270500, Prupe.4G272600, Prupe.4G273200, Prupe.4G273300, Prupe.4G273500, Prupe.4G273900, Prupe.4G274000, Prupe.4G274200, Prupe.4G274500, Prupe.4G275000, Prupe.4G276600, Prupe.4G277200, Prupe.4G277400, Prupe.4G278000, Prupe.4G278100, Prupe.4G278600,
Prupe.4G279200, Prupe.4G280300, Prupe.4G280400, Prupe.4G281000, Prupe.4G282200, Prupe.4G282800, Prupe.4G284500, Prupe.4G286100, Prupe.4G287100, Prupe.4G288600, Prupe.4G289100, Prupe.4G289300, Prupe.5G000100, Prupe.5G000400, Prupe.5G000600, Prupe.5G001000, Prupe.5G001100, Prupe.5G001300, Prupe.5G001600, Prupe.5G001800, Prupe.5G002800, Prupe.5G003200, Prupe.5G003700, Prupe.5G003900, Prupe.5G004400,
Prupe.5G005200, Prupe.5G005500, Prupe.5G006200, Prupe.5G006800, Prupe.5G007400, Prupe.5G007800, Prupe.5G007900, Prupe.5G008100, Prupe.5G008200, Prupe.5G008600, Prupe.5G010100, Prupe.5G010200, Prupe.5G010500, Prupe.5G011100, Prupe.5G011600, Prupe.5G011800, Prupe.5G012100, Prupe.5G012300, Prupe.5G012500, Prupe.5G012700, Prupe.5G012800, Prupe.5G013100, Prupe.5G013900, Prupe.5G014500, Prupe.5G014600,
Prupe.5G015100, Prupe.5G015900, Prupe.5G016100, Prupe.5G016200, Prupe.5G017300, Prupe.5G017700, Prupe.5G017900, Prupe.5G020800, Prupe.5G021700, Prupe.5G021800, Prupe.5G022300, Prupe.5G022400, Prupe.5G023200, Prupe.5G024000, Prupe.5G024600, Prupe.5G024900, Prupe.5G025100, Prupe.5G025700, Prupe.5G025900, Prupe.5G027700, Prupe.5G027800, Prupe.5G028100, Prupe.5G028900, Prupe.5G029300, Prupe.5G029500,
Prupe.5G029600, Prupe.5G030000, Prupe.5G031600, Prupe.5G032200, Prupe.5G032600, Prupe.5G032700, Prupe.5G033000, Prupe.5G033800, Prupe.5G033900, Prupe.5G035000, Prupe.5G035500, Prupe.5G035600, Prupe.5G035700, Prupe.5G036000, Prupe.5G037000, Prupe.5G037700, Prupe.5G038400, Prupe.5G038600, Prupe.5G041000, Prupe.5G041100, Prupe.5G041200, Prupe.5G041800, Prupe.5G041900, Prupe.5G042100, Prupe.5G044200,
Prupe.5G046100, Prupe.5G048000, Prupe.5G051300, Prupe.5G051500, Prupe.5G052300, Prupe.5G053200, Prupe.5G053600, Prupe.5G053700, Prupe.5G054800, Prupe.5G055300, Prupe.5G055500, Prupe.5G057400, Prupe.5G057500, Prupe.5G057600, Prupe.5G057800, Prupe.5G058700, Prupe.5G059100, Prupe.5G059200, Prupe.5G060000, Prupe.5G060500, Prupe.5G061400, Prupe.5G063500, Prupe.5G063600, Prupe.5G064400, Prupe.5G064500,
Prupe.5G064900, Prupe.5G065000, Prupe.5G065100, Prupe.5G065200, Prupe.5G065600, Prupe.5G067100, Prupe.5G067300, Prupe.5G068100, Prupe.5G068500, Prupe.5G069100, Prupe.5G071400, Prupe.5G072000, Prupe.5G072600, Prupe.5G073700, Prupe.5G074300, Prupe.5G074600, Prupe.5G075000, Prupe.5G075400, Prupe.5G075700, Prupe.5G076100, Prupe.5G076300, Prupe.5G077300, Prupe.5G077900, Prupe.5G078400, Prupe.5G078700,
Prupe.5G079800, Prupe.5G080200, Prupe.5G080300, Prupe.5G082300, Prupe.5G082900, Prupe.5G083000, Prupe.5G083300, Prupe.5G084600, Prupe.5G086900, Prupe.5G087900, Prupe.5G088800, Prupe.5G089300, Prupe.5G089400, Prupe.5G090300, Prupe.5G090400, Prupe.5G090600, Prupe.5G090700, Prupe.5G092200, Prupe.5G092500, Prupe.5G092600, Prupe.5G093000, Prupe.5G093200, Prupe.5G093500, Prupe.5G093600, Prupe.5G094300,
Prupe.5G094500, Prupe.5G094600, Prupe.5G094800, Prupe.5G095400, Prupe.5G095600, Prupe.5G096800, Prupe.5G097200, Prupe.5G097700, Prupe.5G097800, Prupe.5G097900, Prupe.5G098800, Prupe.5G099000, Prupe.5G099200, Prupe.5G099300, Prupe.5G101600, Prupe.5G104400, Prupe.5G110100, Prupe.5G110200, Prupe.5G110800, Prupe.5G111200, Prupe.5G111300, Prupe.5G111600, Prupe.5G112100, Prupe.5G112500, Prupe.5G113200,
Prupe.5G113700, Prupe.5G113900, Prupe.5G114700, Prupe.5G114900, Prupe.5G115500, Prupe.5G116000, Prupe.5G116300, Prupe.5G116600, Prupe.5G116800, Prupe.5G118500, Prupe.5G118600, Prupe.5G119000, Prupe.5G119500, Prupe.5G119600, Prupe.5G120300, Prupe.5G120500, Prupe.5G121700, Prupe.5G123200, Prupe.5G123900, Prupe.5G125800, Prupe.5G127400, Prupe.5G130500, Prupe.5G131700, Prupe.5G132600, Prupe.5G132700,
Prupe.5G133400, Prupe.5G134300, Prupe.5G134400, Prupe.5G134500, Prupe.5G134800, Prupe.5G138100, Prupe.5G138200, Prupe.5G139200, Prupe.5G139400, Prupe.5G139800, Prupe.5G140100, Prupe.5G140200, Prupe.5G140500, Prupe.5G141900, Prupe.5G142500, Prupe.5G142900, Prupe.5G143000, Prupe.5G143100, Prupe.5G143300, Prupe.5G145800, Prupe.5G146400, Prupe.5G147100, Prupe.5G149100, Prupe.5G151100, Prupe.5G152300,
Prupe.5G152400, Prupe.5G152800, Prupe.5G153800, Prupe.5G154000, Prupe.5G155400, Prupe.5G155500, Prupe.5G155900, Prupe.5G156100, Prupe.5G157000, Prupe.5G157800, Prupe.5G159100, Prupe.5G159600, Prupe.5G160200, Prupe.5G160300, Prupe.5G160600, Prupe.5G160700, Prupe.5G162300, Prupe.5G163900, Prupe.5G165000, Prupe.5G167200, Prupe.5G167900, Prupe.5G168400, Prupe.5G168900, Prupe.5G169200, Prupe.5G170500,
Prupe.5G170800, Prupe.5G173700, Prupe.5G174600, Prupe.5G175200, Prupe.5G175300, Prupe.5G175600, Prupe.5G175900, Prupe.5G178600, Prupe.5G179200, Prupe.5G180000, Prupe.5G180300, Prupe.5G181400, Prupe.5G181700, Prupe.5G181800, Prupe.5G182400, Prupe.5G183900, Prupe.5G184400, Prupe.5G185900, Prupe.5G186300, Prupe.5G187200, Prupe.5G187600, Prupe.5G187800, Prupe.5G188100, Prupe.5G189100, Prupe.5G191600,
Prupe.5G193400, Prupe.5G193900, Prupe.5G194200, Prupe.5G195100, Prupe.5G195200, Prupe.5G195800, Prupe.5G197100, Prupe.5G197500, Prupe.5G199400, Prupe.5G201600, Prupe.5G202100, Prupe.5G204200, Prupe.5G206100, Prupe.5G206600, Prupe.5G207000, Prupe.5G208300, Prupe.5G208500, Prupe.5G209100, Prupe.5G209600, Prupe.5G210200, Prupe.5G210400, Prupe.5G212500, Prupe.5G212700, Prupe.5G213400, Prupe.5G214100,
Prupe.5G214600, Prupe.5G215000, Prupe.5G215400, Prupe.5G216900, Prupe.5G217100, Prupe.5G217300, Prupe.5G217900, Prupe.5G218000, Prupe.5G218100, Prupe.5G218200, Prupe.5G218800, Prupe.5G221000, Prupe.5G221900, Prupe.5G222000, Prupe.5G223300, Prupe.5G224500, Prupe.5G224600, Prupe.5G226400, Prupe.5G226600, Prupe.5G227200, Prupe.5G227300, Prupe.5G227700, Prupe.5G228600, Prupe.5G228700, Prupe.5G228900,
Prupe.5G229300, Prupe.5G229400, Prupe.5G229700, Prupe.5G229800, Prupe.5G231100, Prupe.5G231800, Prupe.5G232000, Prupe.5G232300, Prupe.5G233800, Prupe.5G234100, Prupe.5G234200, Prupe.5G234700, Prupe.5G235100, Prupe.5G236600, Prupe.5G236800, Prupe.5G237500, Prupe.5G238400, Prupe.5G238800, Prupe.5G239200, Prupe.5G240200, Prupe.5G241300, Prupe.5G241800, Prupe.5G242500, Prupe.5G242700, Prupe.5G243200,
Prupe.5G244000, Prupe.5G244700, Prupe.5G245400, Prupe.5G245500, Prupe.5G246100, Prupe.5G246400, Prupe.6G000800, Prupe.6G002600, Prupe.6G003700, Prupe.6G003800, Prupe.6G004500, Prupe.6G004600, Prupe.6G004800, Prupe.6G005100, Prupe.6G005500, Prupe.6G006000, Prupe.6G007800, Prupe.6G007900, Prupe.6G008300, Prupe.6G009400, Prupe.6G010200, Prupe.6G010400, Prupe.6G012700, Prupe.6G012800, Prupe.6G014500,
Prupe.6G015000, Prupe.6G015400, Prupe.6G016100, Prupe.6G016500, Prupe.6G017100, Prupe.6G018700, Prupe.6G019500, Prupe.6G019600, Prupe.6G019700, Prupe.6G020400, Prupe.6G020500, Prupe.6G020700, Prupe.6G022900, Prupe.6G023000, Prupe.6G023100, Prupe.6G025000, Prupe.6G025600, Prupe.6G026700, Prupe.6G026800, Prupe.6G027900, Prupe.6G031300, Prupe.6G032300, Prupe.6G033200, Prupe.6G034400, Prupe.6G034500

Regulon: Prupe.1G416700 targets
